Pathway: Glycerophospholipid metabolism - Paenibacillus chitinolyticus
KEGG pathway pchi00564
Organism: Paenibacillus chitinolyticus (Prokaryotes > Bacteria > Bacilli > Paenibacillus)
The steps and any description are KEGG's general ones. This genome's genes are matched to them by orthology.
Class: Metabolism > Lipid metabolism

[Phosphatidylethanolamine (PE) biosynthesis, PA => PS => PE (module M00093, complete in this genome)]
1. Phosphatidate => CDP-diacylglycerol. CTP + Phosphatidate <=> Diphosphate + CDP-diacylglycerol (R01799, EC 2.7.7.41). Catalysed by phosphatidate cytidylyltransferase: PC41400_21255.
2. CDP-diacylglycerol => Phosphatidylserine. CDP-diacylglycerol + L-Serine <=> CMP + Phosphatidylserine (R01800, EC 2.7.8.8). Catalysed by CDP-diacylglycerol---serine O-phosphatidyltransferase: pssA (PC41400_29290).
3. Phosphatidylserine => Phosphatidylethanolamine. Phosphatidylserine <=> Phosphatidylethanolamine + CO2 (R02055, EC 4.1.1.65). Catalysed by phosphatidylserine decarboxylase: psd (PC41400_25205).

[Further reactions]
1,2-Diacyl-sn-glycerol => Phosphatidate. ATP + 1,2-Diacyl-sn-glycerol <=> ADP + Phosphatidate (R02240, EC 2.7.1.107). Catalysed by diacylglycerol kinase (ATP): PC41400_00665, PC41400_27285.
sn-Glycero-3-phosphocholine => sn-Glycerol 3-phosphate + Choline. sn-Glycero-3-phosphocholine + H2O <=> Choline + sn-Glycerol 3-phosphate (R01030, EC 3.1.4.46). Catalysed by glycerophosphoryl diester phosphodiesterase: PC41400_00535, PC41400_10865, PC41400_19055.
sn-Glycerol 3-phosphate <=> Glycerone phosphate. sn-Glycerol 3-phosphate + NAD+ <=> Glycerone phosphate + NADH + H+ (R00842, EC 1.1.1.94). Catalysed by glycerol-3-phosphate dehydrogenase (NAD(P)+): PC41400_11700.
1-Acyl-sn-glycerol 3-phosphate => Phosphatidate. Phosphatidate + CoA <=> 1-Acyl-sn-glycerol 3-phosphate + Acyl-CoA (R02241, EC 2.3.1.51). Catalysed by 1-acyl-sn-glycerol-3-phosphate acyltransferase: PC41400_11660.
sn-Glycerol 1-phosphate => Heptaprenylglyceryl phosphate. sn-Glycerol 1-phosphate + all-trans-Heptaprenyl diphosphate <=> Heptaprenylglyceryl phosphate + Diphosphate (R12699, EC 2.5.1.-). Catalysed by heptaprenylglyceryl phosphate synthase: PC41400_02955.
Heptaprenylglycerol => Diacetylheptaprenylglycerol. Heptaprenylglycerol + 2 Acetyl-CoA <=> Diacetylheptaprenylglycerol + 2 CoA (R12701, EC 2.3.1.-). Catalysed by heptaprenylglycerol acetyltransferase: PC41400_03430.
sn-Glycerol 3-phosphate <=> Glycerone phosphate. sn-Glycerol 3-phosphate + NADP+ <=> Glycerone phosphate + NADPH + H+ (R00844, EC 1.1.1.94). Catalysed by glycerol-3-phosphate dehydrogenase (NAD(P)+): PC41400_11700.
sn-Glycerol 3-phosphate <=> Glycerone phosphate. sn-Glycerol 3-phosphate + FAD <=> Glycerone phosphate + FADH2 (R00848, EC 1.1.5.3). Catalysed by glycerol-3-phosphate dehydrogenase: PC41400_00520.
sn-Glycerol 3-phosphate => 1-Acyl-sn-glycerol 3-phosphate. Acyl phosphate + sn-Glycerol 3-phosphate <=> 1-Acyl-sn-glycerol 3-phosphate + Orthophosphate (R12241, EC 2.3.1.275). Catalysed by acyl phosphate:glycerol-3-phosphate acyltransferase: plsY (PC41400_11695).
sn-Glycero-3-phosphoethanolamine => Ethanolamine + sn-Glycerol 3-phosphate. sn-Glycero-3-phosphoethanolamine + H2O <=> Ethanolamine + sn-Glycerol 3-phosphate (R01470, EC 3.1.4.46). Catalysed by glycerophosphoryl diester phosphodiesterase: PC41400_00535, PC41400_10865, PC41400_19055.
CDP-diacylglycerol => Phosphatidylglycerophosphate. CDP-diacylglycerol + sn-Glycerol 3-phosphate <=> CMP + Phosphatidylglycerophosphate (R01801, EC 2.7.8.5). Catalysed by CDP-diacylglycerol---glycerol-3-phosphate 3-phosphatidyltransferase: pgsA (PC41400_21065).
Phosphatidylglycerophosphate => Phosphatidylglycerol. Phosphatidylglycerophosphate + H2O <=> Phosphatidylglycerol + Orthophosphate (R02029, EC 3.1.3.27). Catalysed by phosphatidylglycerophosphatase: PC41400_23530.
CDP-diacylglycerol + Phosphatidylglycerol => Cardiolipin. Phosphatidylglycerol + CDP-diacylglycerol <=> Cardiolipin + CMP (R02030, EC 2.7.8.41). Catalysed by cardiolipin synthase (CMP-forming): PC41400_02555.
Phosphatidylglycerol => Cardiolipin. 2 Phosphatidylglycerol <=> Cardiolipin + Glycerol (R07390, EC 2.7.8.-). Catalysed by cardiolipin synthase A/B: cls (PC41400_04845), PC41400_15335, cls (PC41400_16545).

[Modules complete in this genome]
Phosphatidylethanolamine (PE) biosynthesis, PA => PS => PE (M00093)
